Glycine, serine and threonine metabolism - Methylobacterium indicum
KEGG pathway mind00260
Organism: Methylobacterium indicum (Prokaryotes > Bacteria > Alphaproteobacteria > Methylobacterium)
Genes are placed on KEGG's reference pathway by orthology. The organism may not use every step.
Class: Metabolism > Amino acid metabolism

Serine is derived from 3-phospho-D-glycerate, an intermediate of glycolysis, and glycine is derived from serine. Threonine is an essential amino acid, which animals cannot synthesize. In bacteria and plants, threonine is derived from aspartate.

Betaine degradation, bacteria, betaine => pyruvate (module M00975, complete in this genome):
Step 1: Betaine => N,N-Dimethylglycine. Betaine + NADH + H+ + Oxygen <=> N,N-Dimethylglycine + NAD+ + Formaldehyde + H2O (R13016, EC 1.14.13.251). Catalysed by glycine betaine monooxygenase A: mvi_07990; glycine betaine monooxygenase B: mvi_08000.
Step 2: N,N-Dimethylglycine => Sarcosine. N,N-Dimethylglycine + 2 Oxidized ferredoxin + H2O <=> Sarcosine + Formaldehyde + 2 Reduced ferredoxin + 2 H+ (R13028, EC 1.5.7.3). Catalysed by N,N-dimethylglycine/sarcosine dehydrogenase: dgcA (mvi_08010); N,N-dimethylglycine/sarcosine dehydrogenase ferredoxin subunit: dgcB (mvi_08020); N,N-dimethylglycine/sarcosine catabolism electron transfer flavoprotein subunit alpha: mvi_08030; N,N-dimethylglycine/sarcosine catabolism electron transfer flavoprotein subunit beta: mvi_08040.
Step 3: Sarcosine => Glycine. Sarcosine + H2O + Oxygen <=> Glycine + Formaldehyde + Hydrogen peroxide (R00610, EC 1.5.3.1). Catalysed by sarcosine oxidase: solA (mvi_53990); sarcosine oxidase, subunit alpha: soxA2 (mvi_59960); sarcosine oxidase, subunit beta: mvi_59940; sarcosine oxidase, subunit delta: soxD (mvi_59950); sarcosine oxidase, subunit gamma: soxG (mvi_59970). Alternatively: Sarcosine + Tetrahydrofolate + Oxygen <=> Glycine + 5,10-Methylenetetrahydrofolate + Hydrogen peroxide (R12967, EC 1.5.3.24). Catalysed by sarcosine oxidase, subunit alpha: soxA2; sarcosine oxidase, subunit beta: mvi_59940; sarcosine oxidase, subunit delta: soxD; sarcosine oxidase, subunit gamma: soxG. Alternatively: Sarcosine + 2 Oxidized ferredoxin + H2O <=> Glycine + Formaldehyde + 2 Reduced ferredoxin + 2 H+ (R13029, EC 1.5.7.3). Catalysed by N,N-dimethylglycine/sarcosine dehydrogenase: dgcA; N,N-dimethylglycine/sarcosine dehydrogenase ferredoxin subunit: dgcB; N,N-dimethylglycine/sarcosine catabolism electron transfer flavoprotein subunit alpha: mvi_08030; N,N-dimethylglycine/sarcosine catabolism electron transfer flavoprotein subunit beta: mvi_08040.
Step 4: Glycine <=> L-Serine. 5,10-Methylenetetrahydrofolate + Glycine + H2O <=> Tetrahydrofolate + L-Serine (R00945, EC 2.1.2.1). Catalysed by glycine hydroxymethyltransferase: glyA_2 (mvi_58950), glyA_1 (mvi_12830).
Step 5: L-Serine => Pyruvate. L-Serine <=> Pyruvate + Ammonia (R00220, EC 4.3.1.17, 4.3.1.19). Catalysed by L-serine dehydratase: sdaA (mvi_59980); threonine dehydratase: mvi_16510, ilvA1 (mvi_32380).

Threonine biosynthesis, aspartate => homoserine => threonine (module M00018, complete in this genome):
Step 1: L-Aspartate => 4-Phospho-L-aspartate. ATP + L-Aspartate <=> ADP + 4-Phospho-L-aspartate (R00480, EC 2.7.2.4). Catalysed by aspartate kinase: lysC (mvi_51200).
Step 2: 4-Phospho-L-aspartate => L-Aspartate 4-semialdehyde. L-Aspartate 4-semialdehyde + Orthophosphate + NADP+ <=> 4-Phospho-L-aspartate + NADPH + H+ (R02291, EC 1.2.1.11). Catalysed by aspartate-semialdehyde dehydrogenase: asd (mvi_02740).
Step 3: L-Aspartate 4-semialdehyde <=> L-Homoserine. L-Homoserine + NAD+ <=> L-Aspartate 4-semialdehyde + NADH + H+ (R01773, EC 1.1.1.3). Catalysed by homoserine dehydrogenase: mvi_05940. Alternatively: L-Homoserine + NADP+ <=> L-Aspartate 4-semialdehyde + NADPH + H+ (R01775, EC 1.1.1.3). Catalysed by homoserine dehydrogenase: mvi_05940.
Step 4: L-Homoserine => O-Phospho-L-homoserine. ATP + L-Homoserine <=> ADP + O-Phospho-L-homoserine (R01771, EC 2.7.1.39). Catalysed by homoserine kinase type II: thrB (mvi_03270).
Step 5: O-Phospho-L-homoserine => L-Threonine. O-Phospho-L-homoserine + H2O <=> L-Threonine + Orthophosphate (R01466, EC 4.2.3.1). Catalysed by threonine synthase: thrC (mvi_07460).

Serine biosynthesis, glycerate-3P => serine (module M00020, complete in this genome):
Step 1: 3-Phospho-D-glycerate <=> 3-Phosphonooxypyruvate. 3-Phospho-D-glycerate + NAD+ <=> 3-Phosphonooxypyruvate + NADH + H+ (R01513, EC 1.1.1.95). Catalysed by D-3-phosphoglycerate dehydrogenase / 2-oxoglutarate reductase: serA_2 (mvi_51630), mvi_54060, mvi_19270.
Step 2: 3-Phosphonooxypyruvate <=> O-Phospho-L-serine. O-Phospho-L-serine + 2-Oxoglutarate <=> 3-Phosphonooxypyruvate + L-Glutamate (R04173, EC 2.6.1.52). Catalysed by phosphoserine aminotransferase: serC (mvi_51620).
Step 3: O-Phospho-L-serine => L-Serine. O-Phospho-L-serine + H2O <=> L-Serine + Orthophosphate (R00582, EC 3.1.3.3). Catalysed by phosphoserine phosphatase: serB (mvi_48460); phosphoserine phosphatase: mvi_06690.

Betaine biosynthesis, choline => betaine (module M00555, complete in this genome):
Step 1: Choline => Betaine aldehyde. Choline + Acceptor <=> Betaine aldehyde + Reduced acceptor (R01025, EC 1.1.99.1). Catalysed by choline dehydrogenase: betA (mvi_06990).
Step 2: Betaine aldehyde => Betaine. Betaine aldehyde + NAD+ + H2O <=> Betaine + NADH + 2 H+ (R02565, EC 1.2.1.8). Catalysed by betaine-aldehyde dehydrogenase: mvi_06940, betB (mvi_06980). Alternatively: Betaine aldehyde + NADP+ + H2O <=> Betaine + NADPH + 2 H+ (R02566, EC 1.2.1.8). Catalysed by betaine-aldehyde dehydrogenase: mvi_06940, betB.

Glycine cleavage system (module M00621, complete in this genome):
Step 1: Glycine + Lipoylprotein <=> [Protein]-S8-aminomethyldihydrolipoyllysine + CO2 (R03425, EC 1.4.4.2). Catalysed by glycine cleavage system P protein (glycine dehydrogenase): gcvP (mvi_14660).
Step 2: [Protein]-S8-aminomethyldihydrolipoyllysine + Tetrahydrofolate <=> Dihydrolipoylprotein + 5,10-Methylenetetrahydrofolate + Ammonia (R04125, EC 2.1.2.10). Catalysed by glycine cleavage system T protein (aminomethyltransferase): gcvT_2 (mvi_14680).
Step 3: Dihydrolipoylprotein => Lipoylprotein. Dihydrolipoylprotein + NAD+ <=> Lipoylprotein + NADH + H+ (R03815, EC 1.8.1.4). Catalysed by dihydrolipoyl dehydrogenase: mvi_02200, lpdA_1 (mvi_04980), lpdA_2 (mvi_17130), mvi_27960, mvi_34140.
Step 4: From the substrate of step 2: Glycine + Tetrahydrofolate => Ammonia + 5,10-Methylenetetrahydrofolate. Glycine + Tetrahydrofolate + NAD+ <=> 5,10-Methylenetetrahydrofolate + Ammonia + CO2 + NADH + H+ (R01221, EC 1.4.1.27). Catalysed by glycine cleavage system P protein (glycine dehydrogenase): gcvP; dihydrolipoyl dehydrogenase: mvi_02200, lpdA_1, lpdA_2, mvi_27960, mvi_34140; glycine cleavage system T protein (aminomethyltransferase): gcvT_2; glycine cleavage system H protein: gcvH (mvi_14670).

Further reactions:
* L-Serine + L-Homocysteine => L-Cystathionine. L-Serine + L-Homocysteine <=> L-Cystathionine + H2O (R01290, EC 4.2.1.22). Catalysed by cystathionine beta-synthase: mvi_57450.
* L-Threonine <=> Glycine. L-Threonine <=> Glycine + Acetaldehyde (R00751, EC 4.1.2.48). Catalysed by threonine aldolase: ald (mvi_33970).
* Aminoacetone => Methylglyoxal. Aminoacetone + H2O + Oxygen <=> Methylglyoxal + Ammonia + Hydrogen peroxide (R02529, EC 1.4.3.4). Catalysed by monoamine oxidase: mvi_59280.
* Glycine <=> Glyoxylate. Glycine + 2-Oxoglutarate <=> Glyoxylate + L-Glutamate (R00372, EC 2.6.1.44). Catalysed by alanine-glyoxylate transaminase / serine-glyoxylate transaminase / serine-pyruvate transaminase: mvi_28930.
* Glycine => Guanidinoacetate. L-Arginine + Glycine <=> L-Ornithine + Guanidinoacetate (R00565, EC 2.1.4.1). Catalysed by glycine amidinotransferase: mvi_46360.
* Glycine => 5-Aminolevulinate. Succinyl-CoA + Glycine <=> 5-Aminolevulinate + CoA + CO2 (R00830, EC 2.3.1.37). Catalysed by 5-aminolevulinate synthase: hemA_1 (mvi_09290), hemA_2 (mvi_14240).
* Glycine <=> L-Allothreonine. L-Allothreonine <=> Glycine + Acetaldehyde (R06171, EC 4.1.2.48). Catalysed by threonine aldolase: ald.
* L-Threonine => 2-Oxobutanoate. L-Threonine <=> 2-Oxobutanoate + Ammonia (R00996, EC 4.3.1.19). Catalysed by threonine dehydratase: mvi_16510, ilvA1.
* L-Serine <=> Hydroxypyruvate. L-Serine + Pyruvate <=> Hydroxypyruvate + L-Alanine (R00585, EC 2.6.1.51). Catalysed by alanine-glyoxylate transaminase / serine-glyoxylate transaminase / serine-pyruvate transaminase: mvi_28930.
* L-Serine <=> Glycine. L-Serine + Glyoxylate <=> Hydroxypyruvate + Glycine (R00588, EC 2.6.1.45). Catalysed by alanine-glyoxylate transaminase / serine-glyoxylate transaminase / serine-pyruvate transaminase: mvi_28930.
* L-Serine <=> D-Serine (R00589, EC 5.1.1.10). Catalysed by amino-acid racemase: mvi_01980.
* L-Serine => L-Cysteine. L-Serine + Hydrogen sulfide <=> L-Cysteine + H2O (R00891, EC 4.2.1.22). Catalysed by cystathionine beta-synthase: mvi_57450.
* L-Serine => Phosphatidylserine. CDP-diacylglycerol + L-Serine <=> CMP + Phosphatidylserine (R01800, EC 2.7.8.8). Catalysed by CDP-diacylglycerol---serine O-phosphatidyltransferase: pssA (mvi_17380).
* L-Serine => L-Tryptophan. L-Serine + Indoleglycerol phosphate <=> L-Tryptophan + D-Glyceraldehyde 3-phosphate + H2O (R02722, EC 4.2.1.20). Catalysed by tryptophan synthase alpha chain: trpA (mvi_24630); tryptophan synthase beta chain: trpB (mvi_21720).
* D-Glycerate <=> Hydroxypyruvate. D-Glycerate + NAD+ <=> Hydroxypyruvate + NADH + H+ (R01388, EC 1.1.1.29, 1.1.1.81). Catalysed by glycerate dehydrogenase: mvi_28920; glyoxylate/hydroxypyruvate reductase: mvi_09910, mvi_41680, mvi_42800.
* D-Glycerate <=> Hydroxypyruvate. D-Glycerate + NADP+ <=> Hydroxypyruvate + NADPH + H+ (R01392, EC 1.1.1.79, 1.1.1.81). Catalysed by glyoxylate/hydroxypyruvate reductase: mvi_09910, mvi_41680, mvi_42800.
* D-Glycerate => 2-Phospho-D-glycerate. D-Glycerate + ATP <=> 2-Phospho-D-glycerate + ADP (R08572, EC 2.7.1.165). Catalysed by glycerate 2-kinase: mvi_47320.
* 2-Phospho-D-glycerate <=> 3-Phospho-D-glycerate (R01518, EC 5.4.2.11). Catalysed by 2,3-bisphosphoglycerate-dependent phosphoglycerate mutase: gpmA (mvi_07120).

Modules complete in this genome:
* Serine biosynthesis, glycerate-3P => serine (M00020)
* Threonine biosynthesis, aspartate => homoserine => threonine (M00018)
* Betaine biosynthesis, choline => betaine (M00555)
* Glycine cleavage system (M00621)
* Betaine degradation, bacteria, betaine => pyruvate (M00975)
